One subsystem of EMBL GEMs Mycobacterium kubicae CIP 106428, a genome-scale metabolic model of Mycobacterium kubicae CIP 106428: 4 reactions and 10 genes.
The model file names no subsystems; reactions are grouped by the subsystem or pathway that their identifiers have in BiGG, VMH, KEGG or MetaCyc, so a group may be only a fragment of its pathway.

- Dihydroxyacetone phosphate → Methylglyoxal + Phosphate in the cytosol. Methylglyoxal synthase (EC 4.2.3.3), encoded by WP_085072733.1 (can also be spontaneous).
- H+ + Methylglyoxal + NADPH → Acetol + NADP+ in the cytosol. Aldose reductase (methylglyoxal) (EC 1.1.1.-), encoded by WP_068025701.1 or WP_085073402.1 or WP_085074974.1 or WP_085075705.1.
- Reduced glutathione + Methylglyoxal → (R)-S-Lactoylglutathione in the cytosol. Lactoylglutathione lyase (EC 4.4.1.5), encoded by WP_068157170.1.
- H2O + (R)-S-Lactoylglutathione → Reduced glutathione + H+ + D-Lactate in the cytosol. Hydroxyacylglutathione hydrolase (EC 3.1.2.6), encoded by WP_068022062.1 or WP_068026936.1 or WP_085073127.1 or WP_085074211.1.

Genes: WP_068025701.1, WP_085073402.1, WP_085074974.1, WP_085075705.1, WP_068022062.1, WP_068026936.1, WP_085073127.1, WP_085074211.1, WP_068157170.1, WP_085072733.1

Subsystem: Methylglyoxal Metabolism